Medicarpin biosynthesis

Organism: Amborella trichopoda
Source: Plant Reactome R-ATR-1119453; GO: flavonoid phytoalexin biosynthetic process (GO:0009716)

Inferred computationally, by protein orthology, from the curated rice pathway; names of forms and residue numbers follow that pathway's proteins.

Parent pathway: Secondary metabolism

Steps:

1. 2-hydroxyformononetin+NADPH->(-)-vestitone+NADP+
Reaction: 2-hydroxyformononetin + NADPH + H+ => (-)-vestitone + NADP+
Location: cytosol
Enzyme or catalyst: LOC18422627, 2'-hydroxyisoflavone reductase activity (EC 1.3.1.45)

Participating genes (1): LOC18422627